A KEGG organism pathway
Organism: Rothia terrae (Prokaryotes > Bacteria > Actinomycetota > Rothia)
The steps and any description are KEGG's general ones. This genome's genes are matched to them by orthology.

Reactions:
  Acrylamide => Acrylic acid. Acrylic acid + Ammonia <=> Acrylamide + H2O (R05551, EC 3.5.1.4). Catalysed by amidase: IDM49_07915.
  3-Vinylcatechol => 2-Hydroxy-6-oxoocta-2,4,7-trienoate. 3-Vinylcatechol + Oxygen <=> 2-Hydroxy-6-oxoocta-2,4,7-trienoate (R05404, EC 1.13.11.2). Catalysed by catechol 2,3-dioxygenase: IDM49_03890.
  2-Phenylacetamide => Phenylacetic acid. 2-Phenylacetamide + H2O <=> Phenylacetic acid + Ammonia (R02540, EC 3.5.1.4). Catalysed by amidase: IDM49_07915.

Name of this pathway: Styrene degradation - Rothia terrae
KEGG pathway rter00643
Class: Metabolism > Xenobiotics biodegradation and metabolism
